Organism: Candidatus Moranella endobia PCVAL, genome GCF_000364725.1 (Gammaproteobacteria); 9 of 18 orthologous groups of one pathway present.

- Pgi, Glucose-6-phosphate isomerase (COG0166; EC 5.3.1.9): MPC_RS02080 (WP_015580553.1, 549 aa)
- PfkA, 6-phosphofructokinase, ATP- or PPi-dependent (COG0205; EC 2.7.1.11;EC 2.7.1.90): MPC_RS00555 (WP_013975670.1, 320 aa)
- Fba, Fructose bisphosphate aldolase, class II (COG0191; EC 4.1.2.13): MPC_RS00285 (WP_013975625.1, 358 aa)
- TpiA, Triosephosphate isomerase (COG0149; EC 5.3.1.1): MPC_RS00550 (WP_013975669.1, 264 aa)
- GapA, Glyceraldehyde-3-phosphate dehydrogenase (COG0057; EC 1.2.1.12): MPC_RS01735 (WP_013975461.1, 334 aa)
- Pgk, 3-phosphoglycerate kinase (COG0126; EC 2.7.2.3): MPC_RS00280 (WP_013975624.1, 403 aa)
- GpmA, Phosphoglycerate mutase, BPG-dependent (COG0588; EC 5.4.2.11): MPC_RS01985 (WP_015580549.1, 237 aa)
- Eno, Enolase (COG0148; EC 4.2.1.11): MPC_RS00165 (WP_013975603.1, 431 aa)
- PykF, Pyruvate kinase (COG0469; EC 2.7.1.40): MPC_RS02155 (WP_013975540.1, 480 aa)
Not found in this genome: Glk (COG0837), Hxk (COG5026), OxdD (COG2140), RbsK (COG0524), Pfk2 (COG4809), Fba1 (COG3588), FbaB (COG1830), GpmI (COG0696), ApgM (COG3635)

Pathway or system: Glycolysis.
